phosphatidylcholine acyl editing

Organism: Spirodela polyrhiza
Source: SpirodelaCyc enzyme list, placed on PMN pathways by enzyme name (computationally predicted pathway/genome database)

Identifier: PWY-6803
Pathway class: Fatty Acid and Lipid Biosynthesis
Linked pathways: a long-chain fatty acyl-CoA -> diacylglycerol and triacylglycerol biosynthesis; an acyl-CoA -> diacylglycerol and triacylglycerol biosynthesis
Evidence in the reference record: computational

Summary (from the reference record of this pathway):
Triacyglycerols (TAG) from vegetable oils are a major source of essential fatty acids in human diet, namely polyunsaturated fatty acids (PUFA) linoleate (18:2) and linolenate (18:3). In oilseeds, TAG is synthesized via the Kennedy pathway, where the precursor diacylglycerol (DAG) is de novo synthesized from glycerol-3-phosphate. In addition to the Kennedy pathway, there are several other paths supplying DAG for TAG biosynthesis during seed development in plants [PMID 19329563]. They involve a reverse activity of CDP-choline:1,2-diacylglycerol cholinephosphotransferas, and/or a novel enzyme phosphatidylcholine:diacylglycerol cholinephosphotransferase. Since further desaturation of 18:1 to form 18:2 and 18:3 occurs mainly in phosphatidylcholine (PC), these alternative paths can provide PC-derived DAG species which are enriched in PUFA for TAG synthesis. Further more, an acyl editing (acyl exchange) mechanism also exists that can further enrich PUFA in oilseed TAG [PMID 19329563]. Acyl exchange between acyl-CoA and PC has been detected in a number of plant species including microsomal preparations of developing safflower cotyledons [PMID 6497849] and developing soybean embryos [PMID 19329563]. Further experiments are required to reveal whether a reverse activity of acyl-CoA:lysophosphatidylcholine acyltransferase (LPCAT, 2.3.1.23) or a phospholipase A (3.1.1.4, 3.1.1.32), or both are involved in acyl-CoA and lysophosphatidylcholine generation [PMID 19329563]. In either case, PC-derived acyl-CoAs, which are rich in PUFA, can feed into the Kennedy pathway for TAG synthesis. Lysophosphatidylcholines can be converted back to PC to replenish the PC pool by the forward reaction of 2.3.1.23. In addition, in the forward reaction de novo synthesized acyl-CoAs can be incorporated into PC.

Steps:
1. a phosphatidylcholine + H2O => a 1-lysophosphatidylcholine + a fatty acid + H+ (EC 3.1.1.32; PHOSPHOLIPASE-A1-RXN)
   enzyme: phospholipase A1, encoded by SPIPO16G0009500, SPIPO5G0049300, SPIPO4G0067900, SPIPO13G0020700, SPIPO13G0052700, SPIPO32G0012100, SPIPO32G0012500, SPIPO8G0027000, SPIPO31G0009100, SPIPO3G0059100, SPIPO3G0058900, SPIPO3G0040800, SPIPO3G0044300, SPIPO4G0115800, SPIPO11G0021400, SPIPO7G0016300, SPIPO26G0019000
2. a phosphatidylcholine + H2O => a 2-lysophosphatidylcholine + a fatty acid + H+ (EC 3.1.1.4; PHOSPHOLIPASE-A2-RXN)
   enzyme: phosphatidylcholine sn-2 acylhydrolase, encoded by SPIPO16G0025400, SPIPO0G0064600, SPIPO16G0009500, SPIPO4G0011000, SPIPO0G0169500, SPIPO0G0066200, SPIPO24G0001500, SPIPO4G0010600, SPIPO22G0002900, SPIPO22G0003200, SPIPO2G0112600, SPIPO13G0047800, SPIPO3G0005500, SPIPO1G0000800, SPIPO4G0115800, SPIPO9G0025600, SPIPO15G0018500, SPIPO15G0027600, SPIPO0G0064400, SPIPO4G0010900
3. a phosphatidylcholine + coenzyme A <=> an acyl-CoA + a 2-lysophosphatidylcholine (EC 2.3.1.23; 2.3.1.23-RXN)
   enzyme: 1-acylglycerophosphocholine O-acyltransferase, encoded by SPIPO5G0035000, SPIPO6G0046900, SPIPO1G0066600, SPIPO17G0017700
   follows step 1
4. a long-chain fatty acid + coenzyme A + ATP => a long-chain fatty acyl-CoA + diphosphate + AMP (EC 6.2.1.3; RXN-7904)
   enzyme: Very long-chain acyl-CoA synthetase, encoded by SPIPO12G0064500, SPIPO14G0018000, SPIPO4G0008300, SPIPO2G0116100, SPIPO18G0011700, SPIPO22G0000300, SPIPO13G0009500, SPIPO3G0077600, SPIPO7G0043300, SPIPO11G0055200, SPIPO26G0016500
   follows step 2, 1

Genes (50): SPIPO16G0009500, SPIPO5G0049300, SPIPO4G0067900, SPIPO13G0020700, SPIPO13G0052700, SPIPO32G0012100, SPIPO32G0012500, SPIPO8G0027000, SPIPO31G0009100, SPIPO3G0059100, SPIPO3G0058900, SPIPO3G0040800, SPIPO3G0044300, SPIPO4G0115800, SPIPO11G0021400, SPIPO7G0016300, SPIPO26G0019000, SPIPO16G0025400, SPIPO0G0064600, SPIPO4G0011000, SPIPO0G0169500, SPIPO0G0066200, SPIPO24G0001500, SPIPO4G0010600, SPIPO22G0002900, SPIPO22G0003200, SPIPO2G0112600, SPIPO13G0047800, SPIPO3G0005500, SPIPO1G0000800, SPIPO9G0025600, SPIPO15G0018500, SPIPO15G0027600, SPIPO0G0064400, SPIPO4G0010900, SPIPO5G0035000, SPIPO6G0046900, SPIPO1G0066600, SPIPO17G0017700, SPIPO12G0064500, SPIPO14G0018000, SPIPO4G0008300, SPIPO2G0116100, SPIPO18G0011700, SPIPO22G0000300, SPIPO13G0009500, SPIPO3G0077600, SPIPO7G0043300, SPIPO11G0055200, SPIPO26G0016500
